Pyridoxine 5'-phosphate biosynthesis in Bartonella grahamii as4aup

Class: Cofactor biosynthesis. Proteins placed by automatic annotation (unreviewed entries).

Sub-pathway: pyridoxine 5'-phosphate from D-erythrose 4-phosphate
Step 4 of 5: 4-hydroxythreonine-4-phosphate dehydrogenase (EC 1.1.1.262). Genes: pdxA (Bgr_06240, C6ACM7)
  4-(phosphooxy)-L-threonine + NAD(+) = 3-amino-2-oxopropyl phosphate + CO2 + NADH [RHEA:32275]
Step 5 of 5: pyridoxine 5'-phosphate synthase (EC 2.6.99.2). Genes: pdxJ (Bgr_13610, C6AEG6)
  3-amino-2-oxopropyl phosphate + 1-deoxy-D-xylulose 5-phosphate = pyridoxine 5'-phosphate + phosphate + 2 H2O + H(+) [RHEA:15265]
